MapMan bin: RNA biosynthesis > RNA polymerase II-dependent transcription > transcription elongation > PAF1C transcription initiation and elongation complex
Species: Helianthus annuus
Database: MapMan bin assignment (PLAZA 5.0)
Identifier: 15.3.5.1
Parent bin: RNA biosynthesis > RNA polymerase II-dependent transcription > transcription elongation
Child terms with annotated genes: RNA biosynthesis > RNA polymerase II-dependent transcription > transcription elongation > PAF1C transcription initiation and elongation complex > component ELF7/PAF1 (2); RNA biosynthesis > RNA polymerase II-dependent transcription > transcription elongation > PAF1C transcription initiation and elongation complex > component VIP4/LEO1 (1); RNA biosynthesis > RNA polymerase II-dependent transcription > transcription elongation > PAF1C transcription initiation and elongation complex > component VIP5/RTF1 (1); RNA biosynthesis > RNA polymerase II-dependent transcription > transcription elongation > PAF1C transcription initiation and elongation complex > component VIP6/CTR9 (1); RNA biosynthesis > RNA polymerase II-dependent transcription > transcription elongation > PAF1C transcription initiation and elongation complex > component CDC73/PHP (2); RNA biosynthesis > RNA polymerase II-dependent transcription > transcription elongation > PAF1C transcription initiation and elongation complex > component VIP3/SKI8 (1)

RNA biosynthesis > RNA polymerase II-dependent transcription > transcription elongation > PAF1C transcription initiation and elongation complex > component ELF7/PAF1 (2):
HanXRQChr09g0276241 HanXRQChr02g0032251

RNA biosynthesis > RNA polymerase II-dependent transcription > transcription elongation > PAF1C transcription initiation and elongation complex > component VIP4/LEO1 (1):
- HanXRQChr05g0157271

RNA biosynthesis > RNA polymerase II-dependent transcription > transcription elongation > PAF1C transcription initiation and elongation complex > component VIP5/RTF1 (1):
- HanXRQChr10g0285841

RNA biosynthesis > RNA polymerase II-dependent transcription > transcription elongation > PAF1C transcription initiation and elongation complex > component VIP6/CTR9 (1):
- HanXRQChr12g0354081

RNA biosynthesis > RNA polymerase II-dependent transcription > transcription elongation > PAF1C transcription initiation and elongation complex > component CDC73/PHP (2):
HanXRQChr11g0327791 HanXRQChr12g0381471

RNA biosynthesis > RNA polymerase II-dependent transcription > transcription elongation > PAF1C transcription initiation and elongation complex > component VIP3/SKI8 (1):
HanXRQChr03g0063021
